Chlorella Ohadii GEM (fayazsoleymani/c_ohadii_GEM): biotin-carboxyl carrier protein assembly
Organism: Chlorella ohadii
3 reactions and 3 genes.

- carboxybiotin-L-lysine-in-BCCP-dimers + acetyl-CoA -> biotin-L-lysine-in-BCCP-dimers + malonyl-CoA in the chloroplast. acetyl-CoA carboxylase;biotin carboxylase;acetyl/propionyl-coa carboxylase alpha chain;acetyl-CoA carboxyltransferase;acetyl CoA carboxytransferase;acetyl-CoA carboxytransferase (EC 2.1.3.15), encoded by KAI7838526.1.
- ATP + BCCP-L-lysine + biotin -> BCCP-biotin-L-lysine + H+ + AMP + diphosphate in the mitochondrion. biotin--[acetyl-CoA carboxylase] synthetase;biotin-[acetyl-CoA-carboxylase] ligase (EC 6.3.4.15), encoded by KAI7839108.1.
- ATP + hydrogencarbonate + biotin-L-lysine-in-BCCP-dimers -> phosphate + H+ + ADP + carboxybiotin-L-lysine-in-BCCP-dimers in the cytoplasm. biotin carboxylase (EC 6.3.4.14), encoded by KAI7841628.1. KEGG R04385.

Genes: KAI7838526.1, KAI7839108.1, KAI7841628.1